Organism: Stackebrandtia albiflava. Proteins placed by automatic annotation (unreviewed entries).

Sub-pathway: 5-phospho-alpha-D-ribose 1-diphosphate from D-ribose 5-phosphate (route I)
Step 1 of 1: ribose-phosphate diphosphokinase (EC 2.7.6.1). Genes: prs (LX16_3197, A0A562V3G4)
  D-ribose 5-phosphate + ATP = 5-phospho-alpha-D-ribose 1-diphosphate + AMP + H(+) [RHEA:15609]

Pathway: 5-phospho-alpha-D-ribose 1-diphosphate biosynthesis (metabolic intermediate biosynthesis) in Stackebrandtia albiflava.
